Organism: Homo sapiens

Components:
- MPC2 (Mitochondrial pyruvate carrier 2, UniProt O95563)
- LIG1 (DNA ligase 1, UniProt P18858)
- ADSL (Adenylosuccinate lyase, UniProt P30566)
- NSDHL (Sterol-4-alpha-carboxylate 3-dehydrogenase, decarboxylating, UniProt Q15738)
- SYT6 (Synaptotagmin-6, UniProt Q5T7P8)
- SYT10 (Synaptotagmin-10, UniProt Q6XYQ8)
- MADD (MAP kinase-activating death domain protein, UniProt Q8WXG6)
- SYT3 (Synaptotagmin-3, UniProt Q9BQG1)

hu.MAP: huMAP3_00962.1
Evidence: machine learning method evidence used in automatic assertion (ECO:0008004)

Complex: Predicted complex ADSL-LIG1-MADD-MPC2 and others
Complex Portal accession: CPX-22763